Pathway: beta-Alanine metabolism - Fervidobacterium pennivorans
KEGG pathway fpe00410
Organism: Fervidobacterium pennivorans (Prokaryotes > Bacteria > Thermotogota > Fervidobacterium)
Genes are placed on KEGG's reference pathway by orthology. The organism may not use every step.
Class: Metabolism > Metabolism of other amino acids

[Reactions]
Propanoyl-CoA <=> Propenoyl-CoA. Electron-transferring flavoprotein + Propanoyl-CoA <=> Reduced electron-transferring flavoprotein + Propenoyl-CoA (R04432, EC 1.3.8.1). Catalysed by butyryl-CoA dehydrogenase: Ferpe_0708, Ferpe_1160.
beta-Alanine => Pantothenate. ATP + (R)-Pantoate + beta-Alanine <=> AMP + Diphosphate + Pantothenate (R02473, EC 6.3.2.1). Catalysed by pantoate--beta-alanine ligase: Ferpe_1830.
L-Aspartate => beta-Alanine. L-Aspartate <=> beta-Alanine + CO2 (R00489, EC 4.1.1.11). Catalysed by aspartate 1-decarboxylase: Ferpe_1516.
